One subsystem of Path2Models BMID000000141373, a genome-scale metabolic model of Encephalitozoon cuniculi (strain GB-M1): 13 reactions and 9 genes.
The model assigns no subsystems; reactions are grouped by the KEGG pathway of their KEGG reaction, so a group may be only a fragment of its pathway. Arrows are two-way because the pipeline did not curate directions.

reaction | equation | compartment | EC | gene rule | PMID
CDP-diacylglycerol:myo-inositol 3-phosphatidyltransferase | H(+) + CMP + a 1-phosphatidyl-1D-myo-inositol <=> myo-inositol + a CDP-diacylglycerol | intracellular | 2.7.8.11 | ECU01_1000 | -
CTP:phosphatidate cytidyltransferase | H(+) + diphosphate(3-) + a CDP-diacylglycerol <=> H(+) + a 1,2-diacylglycerol-3-phosphate + CTP(3-) | intracellular | 2.7.7.41 | ECU05_1250 | -
Phosphatidylcholine phosphatidohydrolase | H(+) + a 1,2-diacylglycerol-3-phosphate + choline <=> a 1,2-diacyl-sn-glycero-3-phosphocholine + H2O | intracellular | 3.1.4.4 | ECU11_1180 | -
Phosphatidylethanolamine phosphatidohydrolase | H2O + sn-glycero-3-phosphoethanolamine zwitterion <=> a 1,2-diacylglycerol-3-phosphate + ethanolamine | intracellular | 3.1.4.4 | ECU11_1180 | -
CTP:choline-phosphate cytidylyltransferase | H(+) + choline phosphate + CTP(3-) <=> H(+) + diphosphate(3-) + CDP-choline(1-) | intracellular | 2.7.7.15 | ECU10_1590 | -
CTP:ethanolamine-phosphate cytidylyltransferase | H(+) + diphosphate(3-) + CDP-ethanolamine(1-) <=> H(+) + phosphoethanolamine + CTP(3-) | intracellular | 2.7.7.14 | ECU11_0870 | -
CDP-diacylglycerol:sn-glycerol-3-phosphate 3-phosphatidyltransferase | H(+) + CMP + 3-(3-sn-phosphatidyl)-sn-glycerol 1-phosphate <=> a CDP-diacylglycerol + sn-glycerol 3-phosphate(2-) | intracellular | 2.7.8.5 | ECU11_0850 | -
sn-Glycerol-3-phosphate:NAD+ 2-oxidoreductase | H(+) + NADH(2-) + glycerone phosphate <=> sn-glycerol 3-phosphate(2-) + NAD(+) | intracellular | 1.1.1.261, 1.1.1.8, 1.1.1.94 | ECU05_0270 | -
sn-Glycerol-3-phosphate:(acceptor) 2-oxidoreductase | H(+) + sn-glycerol 3-phosphate(2-) + FAD <=> H(+) + FADH2 + glycerone phosphate | intracellular | 1.1.5.3, 1.1.99.5 | ECU10_0870 | -
1-Acyl-sn-glycero-3-phosphoethanolamine aldehydohydrolase | H2O + 1-acyl-sn-glycero-3-phosphoethanolamine <=> H(+) + sn-glycero-3-phosphoethanolamine zwitterion + fatty acid anion | intracellular | 3.1.1.5 | ECU05_0070 | -
L-2-Lysophosphatidylethanolamine aldehydohydrolase | H2O + 2-acyl-sn-glycero-3-phosphoethanolamine <=> sn-glycero-3-phosphoethanolamine zwitterion + fatty acid anion | intracellular | 3.1.1.5 | ECU05_0070 | -
R02744 | H2O + 2-acylglycerophosphocholine <=> H(+) + L-alpha-glycerophosphocholine + fatty acid anion | intracellular | 3.1.1.5 | ECU05_0070 | -
1-Acyl-sn-glycero-3-phosphocholine acylhydrolase | H2O + 1-acylglycerophosphocholine <=> L-alpha-glycerophosphocholine + fatty acid anion | intracellular | 3.1.1.4, 3.1.1.5 | ECU05_0070 | -

Subsystem: Glycerophospholipid metabolism